# LOC103328481 targets

Organism: Prunus mume
Source: PlantRegMap
Method: promoter motif matches that lie in conserved elements or pass the FunTFBS conservation filter

Targets with a functional binding site (FunTFBS) (18):
LOC103332079, LOC103334177, LOC103329528, LOC103320634, LOC103322176, LOC103340524, LOC103325273, LOC103329517, LOC103327659, LOC103339367, LOC103340818, LOC103335805, LOC103339324, LOC103338276, LOC103333484, LOC103333482, LOC103340245, LOC103336928

Targets with a motif in a conserved element (138):
atpE, LOC103318844, LOC103319165, LOC103319508, LOC103319605, LOC103319613, LOC103319689, LOC103319769, LOC103319773, LOC103319774, LOC103319858, LOC103319864, LOC103320026, LOC103320027, LOC103320108, LOC103320133, LOC103320285, LOC103320417, LOC103320609, LOC103320814, LOC103320910, LOC103320992, LOC103321000, LOC103321163, LOC103321238,
LOC103321341, LOC103321368, LOC103321595, LOC103322013, LOC103322437, LOC103322726, LOC103322876, LOC103323566, LOC103323698, LOC103323956, LOC103324062, LOC103324511, LOC103324953, LOC103325004, LOC103325081, LOC103326056, LOC103326112, LOC103326731, LOC103327611, LOC103327613, LOC103328000, LOC103328690, LOC103328741, LOC103328832, LOC103328905,
LOC103329039, LOC103329598, LOC103329690, LOC103329750, LOC103330013, LOC103330161, LOC103330337, LOC103330338, LOC103330364, LOC103330433, LOC103330592, LOC103330668, LOC103330945, LOC103331341, LOC103331440, LOC103331525, LOC103331871, LOC103331876, LOC103332289, LOC103332471, LOC103332472, LOC103332538, LOC103332539, LOC103332602, LOC103332658,
LOC103332795, LOC103333000, LOC103333136, LOC103333634, LOC103333685, LOC103333776, LOC103333791, LOC103334094, LOC103334095, LOC103334139, LOC103334306, LOC103334750, LOC103335395, LOC103335536, LOC103335537, LOC103335637, LOC103336236, LOC103336649, LOC103336661, LOC103337224, LOC103337593, LOC103337664, LOC103337900, LOC103338135, LOC103338147,
LOC103338190, LOC103338259, LOC103338341, LOC103338477, LOC103338875, LOC103338876, LOC103339017, LOC103339019, LOC103339157, LOC103339460, LOC103339669, LOC103340156, LOC103340194, LOC103340574, LOC103341269, LOC103341343, LOC103341404, LOC103341495, LOC103341548, LOC103341572, LOC103341762, LOC103342352, LOC103342442, LOC103342463, LOC103342673,
LOC103342904, LOC103343671, LOC107880823, LOC107881401, LOC107881436, psaA, rpoC2, TRNAG-GCC, TRNAI-AAU, TRNAK-CUU, TRNAL-UAA, TRNAR-CCU, TRNAT-CGU

Product: trihelix transcription factor ENAP2
